Siroheme biosynthesis in Chromatium okenii

Class: Porphyrin-containing compound metabolism. Proteins placed by automatic annotation (unreviewed entries).

Sub-pathway: precorrin-2 from uroporphyrinogen III
Step 1 of 1: uroporphyrinogen-III C-methyltransferase (EC 2.1.1.107); precorrin-2 dehydrogenase (EC 1.3.1.76); sirohydrochlorin ferrochelatase (EC 4.99.1.4). Genes: cobA (CXB77_07620, A0A2S7XTA6)
  uroporphyrinogen III + 2 S-adenosyl-L-methionine = precorrin-2 + 2 S-adenosyl-L-homocysteine + H(+) [RHEA:32459]
  precorrin-2 + NAD(+) = sirohydrochlorin + NADH + 2 H(+) [RHEA:15613]
  siroheme + 2 H(+) = sirohydrochlorin + Fe(2+) [RHEA:24360]
